EMBL GEMs Vibrio alginolyticus NBRC 15630 ATCC 17749, a genome-scale metabolic model of Vibrio alginolyticus NBRC 15630 ATCC 17749: subsystems with one or two reactions
The model file names no subsystems; reactions are grouped by the subsystem or pathway that their identifiers have in BiGG, VMH, KEGG or MetaCyc, so a group may be only a fragment of its pathway.

1. 3-oxoadipyl-CoA thiolase, EC 2.3.1.174
   Coenzyme A + 3-Oxoadipyl-CoA → Acetyl-CoA + Succinyl-CoA  (cytosol)
   Genes: WP_031777157.1
Subsystem: Benzoate degradation

1. 4-Aminobutyraldehyde:NAD+ oxidoreductase, EC 1.2.1.3
   4-Aminobutanal + H2O + Nicotinamide adenine dinucleotide phosphate → 4-Aminobutanoate + 2 H+ + Nicotinamide adenine dinucleotide phosphate - reduced  (cytosol)
   Genes: WP_017821351.1 or WP_021033873.1
Subsystem: Urea cycle and metabolism of amino groups

1. Acetolactate decarboxylase, EC 4.1.1.5
   (S)-2-Acetolactate + H+ → CO2 + R Acetoin  (cytosol)
   Genes: WP_080276947.1
Subsystem: Carbohydrate Metabolism

1. Acetyl-CoA synthase (propionate), EC 6.2.1.17
   ATP + Coenzyme A + Propionate (n-C3:0) → AMP + Propanoyl-CoA + Diphosphate  (cytosol)
   Genes: WP_017821693.1 or WP_044129531.1
2. (S)-Methylmalonate semialdehyde:NAD+ oxidoreductase (CoA-propanoylating), EC 1.2.1.27
   Coenzyme A + Nicotinamide adenine dinucleotide + (S)-Methylmalonate semialdehyde → CO2 + Nicotinamide adenine dinucleotide - reduced + Propanoyl-CoA  (cytosol)
   Genes: WP_017821197.1
Subsystem: Propanoate metabolism

1. Phosphoribosylaminoimidazole carboxylase, EC 4.1.1.21
   5-amino-1-(5-phospho-D-ribosyl)imidazole + CO2 ⇌ 5-amino-1-(5-phospho-D-ribosyl)imidazole-4-carboxylate + H+  (cytosol)
   Genes: WP_017821581.1 and WP_017821582.1
Subsystem: IMP Biosynthesis

1. Alcohol dehydrogenase Propanal, EC 1.1.1.202
   H+ + Nicotinamide adenine dinucleotide - reduced + Propanal ⇌ Nicotinamide adenine dinucleotide + 1-Propanol  (cytosol)
   Genes: WP_017820628.1
Subsystem: 1 2 Propanediol Catabolism

1. Aldehyde dehydrogenase  formaldehyde  NAD, EC 1.2.1.46
   Formaldehyde + H2O + Nicotinamide adenine dinucleotide → Formate + 2 H+ + Nicotinamide adenine dinucleotide - reduced  (cytosol)
   Genes: WP_017821268.1
Subsystem: Redox Metabolism

1. L-arginine transport via ABC system, EC 3.6.3.21
   ATP [cytosol] + H2O [cytosol] + L-Arginine [extracellular space] → ADP [cytosol] + L-Arginine [cytosol] + H+ [cytosol] + Phosphate [cytosol]
   Genes: artQ and WP_005443851.1 and WP_017821207.1 and WP_017821680.1
Subsystem: ATP-driven transport

1. Aspartate 4-decarboxylase, EC 4.1.1.12
   L-Aspartate + H+ → L-Alanine + CO2  (cytosol)
   Genes: WP_017821364.1
Subsystem: Alanine, aspartate and glutamate metabolism

1. Betaine-aldehyde dehydrogenase, EC 1.2.1.8
   Betaine aldehyde + H2O + Nicotinamide adenine dinucleotide → Glycine betaine + 2 H+ + Nicotinamide adenine dinucleotide - reduced  (cytosol)
   Genes: WP_017820328.1 or WP_017821268.1
Subsystem: Glycine, serine and threonine metabolism

1. Betaine-aldehyde dehydrogenase, EC 1.2.1.8
   Betaine aldehyde + H2O + Nicotinamide adenine dinucleotide phosphate → Glycine betaine + 2 H+ + Nicotinamide adenine dinucleotide phosphate - reduced  (cytosol)
   Genes: WP_017820328.1 or WP_017821268.1
2. CHOLINE-SULFATASE-RXN, EC 3.1.6.6
   H2O + Choline sulfate → Choline + H+ + Sulfate  (cytosol)
   Genes: NAL94_RS07915
Subsystem: Alternate Carbon and Nitrogen source, Amines and Polyamines Metabolism

1. Benzyl alcohol dehydrogenase, EC 1.1.1.90
   Nicotinamide adenine dinucleotide + Benzyl alcohol ⇌ H+ + Nicotinamide adenine dinucleotide - reduced + Benzaldehyde  (cytosol)
   Genes: WP_017819824.1
2. Benzaldehyde dehydrogenase, EC 1.2.1.29
   H2O + Nicotinamide adenine dinucleotide + Benzaldehyde → 2 H+ + Nicotinamide adenine dinucleotide - reduced + Benzoate  (cytosol)
Subsystem: Aromatic Compound degradation

1. Cellobiose phosphorylase, EC 2.4.1.20
   Phosphate + Cellobiose ⇌ D-Glucose 1-phosphate + D-Glucose  (cytosol)
   Genes: WP_017820407.1
Subsystem: Cellulose Metabolism

1. Choline dehydrogenase, EC 1.1.1.1
   Choline + Nicotinamide adenine dinucleotide → Betaine aldehyde + H+ + Nicotinamide adenine dinucleotide - reduced  (cytosol)
   Genes: adhE or WP_005382647.1 or WP_005388247.1
Subsystem: Other Amino Acid Metabolism

1. Choline sulfate ABC transporter
   ATP [cytosol] + H2O [cytosol] + Choline sulfate [periplasm] → ADP [cytosol] + H+ [cytosol] + Phosphate [cytosol] + Choline sulfate [cytosol]
   Genes: (WP_005375741.1 and WP_005375743.1 and WP_005375745.1) or (WP_005375741.1 and WP_005375745.1 and WP_017635730.1)
Subsystem: Transport, ABC system

1. Adenylate kinase
   CMP + CTP ⇌ 2 CDP  (cytosol)
   Genes: adk
2. Adenylate kinase
   CTP + DCMP ⇌ CDP + DCDP  (cytosol)
   Genes: adk
Subsystem: Nucleotides

1. DCMP deaminase, EC 3.5.4.12
   DCMP + H+ + H2O ⇌ DUMP + Ammonium  (cytosol)
   Genes: NAL94_RS07000
Subsystem: Pyrimidine metabolism

1. DHORD3, EC 1.3.3.1
   (S)-Dihydroorotate + Menaquinone 6 ⇌ Orotate + Menaquinol 6  (cytosol)
Subsystem: UTP/CTP de novo Synthesis

1. GTP cyclohydrolase II
   GTP + 3 H2O → Formate + 2 H+ + Diphosphate + 2 5 Diamino 6 hydroxy 4 5 phosphoribosylamino pyrimidine  (cytosol)
   Genes: ribBA or WP_017635221.1 or NAL94_RS13805
2. Diaminohydroxyphosphoribosylaminopyrimidine deaminase
   H+ + H2O + 2 5 Diamino 6 hydroxy 4 5 phosphoribosylamino pyrimidine → 5-Amino-6-(5'-phosphoribosylamino)uracil + Ammonium  (cytosol)
   Genes: WP_005376542.1
Subsystem: Riboflavin metabolism

1. 6,7-dihydropteridine reductase, EC 1.5.1.34
   H+ + Nicotinamide adenine dinucleotide - reduced + 6,7-Dihydrobiopterin → Nicotinamide adenine dinucleotide + Tetrahydrobiopterin  (cytosol)
   Genes: WP_017820149.1
Subsystem: Tetrahydrobiopterin

1. Dihydrouracil dehydrogenase (NADP), EC 1.3.1.2
   5,6-dihydrouracil + Nicotinamide adenine dinucleotide phosphate ⇌ H+ + Nicotinamide adenine dinucleotide phosphate - reduced + Uracil  (cytosol)
   Genes: WP_017633856.1
Subsystem: Pyrimidine catabolism

1. Formate dehydrogenase, EC 1.2.1.2
   Formate + Nicotinamide adenine dinucleotide → CO2 + Nicotinamide adenine dinucleotide - reduced  (cytosol)
   Genes: WP_017820177.1 and WP_017820179.1
Subsystem: Methane metabolism

1. Formate Dehydrogenase(Ferredoxin dependent)
   CO2 + H+ + Ferredoxin (reduced form 4:2) → Formate + Ferredoxin (oxidized form 4:2)  (cytosol)
   Genes: WP_017821515.1
Subsystem: Wood Ljungadhl Pathway

1. FMN dependent monooxygenase  taurine
   O2 + Taurine + Flavin mononucleotide reduced → FMN + H+ + H2O + Sulfite + Aminoacetaldehyde  (cytosol)
2. Sulfite reductase  NADPH2, EC 1.8.1.2
   4 H+ + 3 Nicotinamide adenine dinucleotide phosphate - reduced + Sulfite → 3 H2O + Hydrogen sulfide + 3 Nicotinamide adenine dinucleotide phosphate  (cytosol)
   Genes: mioC
Subsystem: Phosphate and sulfur

1. Quinon:iron(III) oxidoreductase
   2 Fe3+ [extracellular space] + Ubiquinol [cytosol] → 2 Fe2+ [extracellular space] + 2 H+ [extracellular space] + Ubiquinone [cytosol]
Subsystem: Energy Metabolism

1. Flavodoxin reductase (NADPH)
   2 Flavodoxin semi oxidized + Nicotinamide adenine dinucleotide phosphate - reduced → 2 Flavodoxin reduced + H+ + Nicotinamide adenine dinucleotide phosphate  (cytosol)
   Genes: (WP_005381790.1 and WP_017820554.1) or (fldA and WP_017820554.1)
Subsystem: Iron uptake and metabolism

1. FMN reductase  NADPH dependent
   FMN + H+ + Nicotinamide adenine dinucleotide phosphate - reduced → Nicotinamide adenine dinucleotide phosphate + Flavin mononucleotide reduced  (cytosol)
   Genes: WP_017820141.1
Subsystem: Membrane bioenergetics

1. Ferredoxin---NADP+ reductase, EC 1.18.1.2
   H+ + Nicotinamide adenine dinucleotide phosphate + 2 Reduced ferredoxin ⇌ Nicotinamide adenine dinucleotide phosphate - reduced + 2 Oxidized ferredoxin  (cytosol)
Subsystem: Photosynthesis

1. Glycerol-3-phosphate dehydrogenase (FAD), EC 1.1.99.5
   Flavin adenine dinucleotide oxidized + Glycerol 3-phosphate → Dihydroxyacetone phosphate + Flavin adenine dinucleotide reduced  (cytosol)
   Genes: WP_005391703.1
2. Inositol 2-dehydrogenase, EC 1.1.1.18
   Myo-Inositol + Nicotinamide adenine dinucleotide → H+ + Nicotinamide adenine dinucleotide - reduced + 2-Inosose  (cytosol)
   Genes: WP_017819856.1
Subsystem: Central Metabolism

1. D glutamate transport in via proton symport
   H+ [extracellular space] + D-Glutamate [extracellular space] → D-Glutamate [cytosol] + H+ [cytosol]
Subsystem: DGLU transport

1. Glyoxalase I; Ni-dependent, EC 4.4.1.5
   (R)-S-Lactoylglutathione ⇌ Reduced glutathione + Methylglyoxal  (cytosol)
   Genes: WP_005380739.1
Subsystem: Calvin cycle/Pentose phosphate pathway

1. Glutathione peridoxase, EC 1.11.1.9
   2 Reduced glutathione + Hydrogen peroxide → Oxidized glutathione + 2 H2O  (cytosol)
   Genes: NAL94_RS06685
Subsystem: Glutathione metabolism

1. Hydroxymethylglutaryl-CoA lyase, EC 4.1.3.4
   Hydroxymethylglutaryl CoA → Acetoacetate + Acetyl-CoA  (cytosol)
   Genes: WP_017820341.1 or WP_017821061.1
Subsystem: Terpenoid backbone biosynthesis

1. B-ketoacyl synthetase (palmitate, n-C16:0), EC 2.3.1.85
   Acetyl-CoA + 20 H+ + 7 Malonyl-CoA + 14 Nicotinamide adenine dinucleotide phosphate - reduced → 7 CO2 + 8 Coenzyme A + 6 H2O + Hexadecanoate (n-C16:0) + 14 Nicotinamide adenine dinucleotide phosphate  (cytosol)
   Genes: NAL94_RS01100 and WP_017819938.1
Subsystem: Fatty acid elongation

1. Potassium transport out via proton antiport
   Potassium [cytosol] + H+ [extracellular space] → H+ [cytosol] + Potassium [extracellular space]
   Genes: mnhG or NAL94_RS07415 or WP_017820359.1 or WP_017820360.1 or WP_042523615.1
Subsystem: Channel-type facilitator

1. LDH D1
   D-Lactate + Menaquinone 6 → Pyruvate + Menaquinol 6  (cytosol)
   Genes: WP_017821062.1
2. NADPHQR
   H+ + Nicotinamide adenine dinucleotide phosphate - reduced + Menaquinone 6 → Nicotinamide adenine dinucleotide phosphate + Menaquinol 6  (cytosol)
   Genes: WP_005375454.1
Subsystem: Respiratory chain

1. 2C-methyl-D-erythritol 2,4 cyclodiphosphate dehydratase
   2-C-methyl-D-erythritol 2,4-cyclodiphosphate + H+ → 1-hydroxy-2-methyl-2-(E)-butenyl 4-diphosphate + H2O  (cytosol)
   Genes: ispG
Subsystem: Polyprenyl Metabolism

1. Myo Inositol 1 phosphate synthase, EC 5.5.1.4
   D-Glucose 6-phosphate → 1D-myo-Inositol 1-phosphate  (cytosol)
Subsystem: Inositol phosphate metabolism

1. Ammomnium proton dissociation
   H+ + Ammonia ⇌ Ammonium  (cytosol)
   Genes: none (spontaneous)
Subsystem: Other

1. Nucleoside-triphosphatase (ATP), EC 3.6.4.9
   ATP + H2O → ADP + H+ + Phosphate  (cytosol)
   Genes: WP_005386419.1 or WP_017820567.1 or WP_021034025.1
2. ATP maintenance requirement, EC 3.6.1.15, 3.6.1.3, 3.6.1.5
   ATP + H2O → ADP + H+ + Phosphate  (cytosol)
   Genes: none (spontaneous)
Subsystem: Biomass and maintenance functions

1. NTRARz
   Nitrate + Reduced thioredoxin → H2O + Nitrite + Oxidized thioredoxin  (cytosol)
   Genes: NAL94_RS20745
Subsystem: Nitrite metabolism

1. L-Phenylalanine,tetrahydrobiopterin:oxygen oxidoreductase (4-hydroxylating) Phenylalanine, tyrosine and tryptophan biosynthesis EC:1.14.16.1
   O2 + L-Phenylalanine + Tetrahydrobiopterin → H2O + L-Tyrosine + 6,7-Dihydrobiopterin  (cytosol)
   Genes: WP_005391119.1
Subsystem: Homogentisate Pathway

1. Polyphosphate kinase
   ATP + Diphosphate → ADP + Inorganic triphosphate  (cytosol)
   Genes: WP_005381743.1 or WP_017820555.1
2. Polyphosphate kinase
   ATP + Phosphate → ADP + Diphosphate  (cytosol)
   Genes: WP_005381743.1 or WP_017820555.1
Subsystem: Respiration

1. Pyridoxine oxidase, EC 1.4.3.5
   O2 + Pyridoxine → Hydrogen peroxide + Pyridoxal  (cytosol)
   Genes: WP_017819911.1
Subsystem: Vitamin B6 metabolism

1. Raffinose hydrolyzing enzyme, EC 3.2.1.26
   H2O + Raffinose → D-Fructose + Melibiose  (cytosol)
   Genes: WP_017819850.1
Subsystem: Raffinose Metabolism

1. Raffinose hydrolase, EC 3.2.1.26
   H2O + Raffinose → D-Fructose + Melibiose  (periplasm)
Subsystem: Alternate Carbon source

1. RBK Dr, EC 2.7.1.16, 2.7.1.47
   ATP + D-Ribulose → ADP + H+ + D-Ribulose 5-phosphate  (cytosol)
Subsystem: Pentose and glucuronate interconversions

1. Succinyl-coA reductase (NADPH), EC 1.2.1.76
   H+ + Nicotinamide adenine dinucleotide phosphate - reduced + Succinyl-CoA ⇌ Coenzyme A + Nicotinamide adenine dinucleotide phosphate + Succinic semialdehyde  (cytosol)
   Genes: WP_017820920.1
Subsystem: Oxidoreduction of electron transfer metabolites

1. Succinate transport via ABC system
   ATP [cytosol] + H2O [cytosol] + Succinate [extracellular space] → ADP [cytosol] + H+ [cytosol] + Phosphate [cytosol] + Succinate [cytosol]
   Genes: WP_017820106.1
Subsystem: SUCC transport

1. Succinate:fumarate antiporter
   Succinate [cytosol] + Fumarate [extracellular space] ⇌ Fumarate [cytosol] + Succinate [extracellular space]
   Genes: dcuC or WP_017820186.1
Subsystem: FUM transport

1. Hydrogen peroxide reductase (thioredoxin), EC 1.11.1.16
   Hydrogen peroxide + Reduced thioredoxin → 2 H2O + Oxidized thioredoxin  (cytosol)
   Genes: (trxA and bcp) or (trxC and bcp)
Subsystem: Cofactor and Prosthetic Group Metabolism

1. Thiaminase, EC 3.5.99.2
   H2O + Thiamin → 4-Amino-5-hydroxymethyl-2-methylpyrimidine + 4-Methyl-5-(2-hydroxyethyl)-thiazole + H+  (cytosol)
   Genes: WP_005374294.1
Subsystem: Thiamine metabolism

1. Tryptophan transaminase, EC 2.6.1.27
   2-Oxoglutarate + L-Tryptophan ⇌ L-Glutamate + Indolepyruvate  (cytosol)
   Genes: NAL94_RS23240 or NAL94_RS06470 or WP_017820344.1 or WP_017820455.1
Subsystem: Tryptophan metabolism

1. Toluene monooxygenase  pWW0, EC 1.14.13, 1.14.13.
   H+ + Nicotinamide adenine dinucleotide - reduced + O2 + Toluene → H2O + Nicotinamide adenine dinucleotide + Benzyl alcohol  (cytosol)
Subsystem: Aromatic Compounds Degradation, Toluene Pathway